Organism: Solanum tuberosum
Source: MapMan bin assignment (PLAZA 5.0)

Component MAG2 (1):
LOC102586454

Component MIP1 (1):
LOC102585888

Component MIP3 (1):
- LOC102584550 (sec1 family domain-containing protein MIP3)

MapMan bin: Vesicle trafficking > Golgi-ER retrograde trafficking > vesicle tethering > DSL1 tethering complex
Identifier: 22.2.3.2
Parent bin: Vesicle trafficking > Golgi-ER retrograde trafficking > vesicle tethering
Child terms with annotated genes: Vesicle trafficking > Golgi-ER retrograde trafficking > vesicle tethering > DSL1 tethering complex > component MAG2 (1); Vesicle trafficking > Golgi-ER retrograde trafficking > vesicle tethering > DSL1 tethering complex > component MIP1 (1); Vesicle trafficking > Golgi-ER retrograde trafficking > vesicle tethering > DSL1 tethering complex > component MIP3 (1)
